Propanoate degradation in Acidipropionibacterium jensenii

Class: Organic acid metabolism. Proteins placed by automatic annotation (unreviewed entries).

Member: aconitate hydratase (EC 4.2.1.3). Genes: acnA (NCTC13652_00387, A0A3S4WVA5)
  citrate = D-threo-isocitrate [RHEA:10336]
Member: 3-isopropylmalate dehydratase (EC 4.2.1.33). Genes: leuC (NCTC13652_01005, A0A448NY20)
  (2R,3S)-3-isopropylmalate = (2S)-2-isopropylmalate [RHEA:32287]
